MapMan bin: Cell cycle organisation > mitosis and meiosis > chromosome segregation > kinetochore proteins > NDC80 outer kinetochore complex
Species: Actinidia chinensis
Database: MapMan bin assignment (PLAZA 5.0)
Identifier: 13.3.2.3.2
Parent bin: Cell cycle organisation > mitosis and meiosis > chromosome segregation > kinetochore proteins
Child terms with annotated genes: Cell cycle organisation > mitosis and meiosis > chromosome segregation > kinetochore proteins > NDC80 outer kinetochore complex > component NDC80 (1); Cell cycle organisation > mitosis and meiosis > chromosome segregation > kinetochore proteins > NDC80 outer kinetochore complex > component NUF2 (1); Cell cycle organisation > mitosis and meiosis > chromosome segregation > kinetochore proteins > NDC80 outer kinetochore complex > component SPC25 (1); Cell cycle organisation > mitosis and meiosis > chromosome segregation > kinetochore proteins > NDC80 outer kinetochore complex > component MUN/SPC24 (2)

Cell cycle organisation > mitosis and meiosis > chromosome segregation > kinetochore proteins > NDC80 outer kinetochore complex > component NDC80 (1):
- Actinidia39059

Cell cycle organisation > mitosis and meiosis > chromosome segregation > kinetochore proteins > NDC80 outer kinetochore complex > component NUF2 (1):
- Actinidia00204

Cell cycle organisation > mitosis and meiosis > chromosome segregation > kinetochore proteins > NDC80 outer kinetochore complex > component SPC25 (1):
Actinidia19118

Cell cycle organisation > mitosis and meiosis > chromosome segregation > kinetochore proteins > NDC80 outer kinetochore complex > component MUN/SPC24 (2):
Actinidia29078, Actinidia11558
